A KEGG organism pathway
Organism: Kitasatospora purpeofusca (Prokaryotes > Bacteria > Actinomycetota > Kitasatospora)
Projected from a reference pathway through KEGG orthologs, so not all of it need apply to this organism.
Only part of this genome's gene assignments is listed here.

Reactions:
- dTDP-glucose => dTDP-4-oxo-6-deoxy-D-glucose. dTDP-glucose <=> dTDP-4-oxo-6-deoxy-D-glucose + H2O (R06513, EC 4.2.1.46). Catalysed by dTDP-glucose 4,6-dehydratase: rfbB (ACFCLZ_10790), rfbB (ACFCLZ_22770).
- UDP-N-acetyl-alpha-D-glucosamine <=> UDP-N-acetyl-D-mannosamine (R00420, EC 5.1.3.14). Catalysed by UDP-N-acetylglucosamine 2-epimerase (non-hydrolysing): wecB (ACFCLZ_13430), wecB (ACFCLZ_33845).
- D-Glucose 1-phosphate <=> UDP-glucose. UTP + D-Glucose 1-phosphate <=> Diphosphate + UDP-glucose (R00289, EC 2.7.7.9). Catalysed by UTP--glucose-1-phosphate uridylyltransferase: galU (ACFCLZ_16920).
- N-Acetyl-alpha-D-glucosamine 1-phosphate => UDP-N-acetyl-alpha-D-glucosamine. UTP + N-Acetyl-alpha-D-glucosamine 1-phosphate <=> Diphosphate + UDP-N-acetyl-alpha-D-glucosamine (R00416, EC 2.7.7.23). Catalysed by bifunctional UDP-N-acetylglucosamine pyrophosphorylase / glucosamine-1-phosphate N-acetyltransferase: glmU (ACFCLZ_16730).

This pathway is O-Antigen nucleotide sugar biosynthesis - Kitasatospora purpeofusca.
KEGG pathway kpur00541
Class: Metabolism > Glycan biosynthesis and metabolism

Modules complete in this genome:
- dTDP-L-Rha biosynthesis, Glc-1P => dTDP-L-Rha (M00793)
- dTDP-6-deoxy-L-Tal biosynthesis, Glc-1P => dTDP-6-deoxy-L-Tal (M01022)
